FAD biosynthesis in Pseudobacillus wudalianchiensis

Class: Cofactor biosynthesis. Proteins placed by automatic annotation (unreviewed entries).

Sub-pathway: FAD from FMN
Step 1 of 1: FAD synthase (EC 2.7.7.2). Genes: A8F95_08095 (A0A1B9ATU0)
  FMN + ATP + H(+) = FAD + diphosphate [RHEA:17237]
Step 1 of 1: FAD synthase (EC 2.7.7.2); riboflavin kinase (EC 2.7.1.26). Genes: A8F95_16320 (A0A1B9ABV6), A8F95_12475 (A0A1B9AJK7)
  FMN + ATP + H(+) = FAD + diphosphate [RHEA:17237]
  riboflavin + ATP = FMN + ADP + H(+) [RHEA:14357]
